Organism: Leptospira dzoumogneensis. Proteins placed by automatic annotation (unreviewed entries).

Sub-pathway: N(2)-acetyl-L-ornithine from L-glutamate
Step 1 of 4: amino-acid N-acetyltransferase (EC 2.3.1.1); glutamate N-acetyltransferase (EC 2.3.1.35). Genes: argJ (EHR06_14985, A0A4Z1AA00)
  L-glutamate + acetyl-CoA = N-acetyl-L-glutamate + CoA + H(+) [RHEA:24292]
  N(2)-acetyl-L-ornithine + L-glutamate = N-acetyl-L-glutamate + L-ornithine [RHEA:15349]
Step 2 of 4: acetylglutamate kinase (EC 2.7.2.8). Genes: argB (EHR06_08505, A0A4Z1AKQ3)
  N-acetyl-L-glutamate + ATP = N-acetyl-L-glutamyl 5-phosphate + ADP [RHEA:14629]
Step 3 of 4: N-acetyl-gamma-glutamyl-phosphate reductase (EC 1.2.1.38). Genes: argC (EHR06_12785, A0A4Z1AT93)
  N-acetyl-L-glutamate 5-semialdehyde + phosphate + NADP(+) = N-acetyl-L-glutamyl 5-phosphate + NADPH + H(+) [RHEA:21588]

Sub-pathway: carbamoyl phosphate from bicarbonate
Step 1 of 1: carbamoyl-phosphate synthase (glutamine-hydrolyzing) (EC 6.3.5.5). Genes: carA (EHR06_09970, A0A4Z1AKY6)
  hydrogencarbonate + L-glutamine + 2 ATP + H2O = carbamoyl phosphate + L-glutamate + 2 ADP + phosphate + 2 H(+) [RHEA:18633]
  L-glutamine + H2O = L-glutamate + NH4(+) [RHEA:15889]
Step 1 of 1: carbamoyl-phosphate synthase (glutamine-hydrolyzing) (EC 6.3.5.5); carbamoyl-phosphate synthase (ammonia) (EC 6.3.4.16). Genes: carB (EHR06_01095, A0A4Z1B2T6)
  hydrogencarbonate + L-glutamine + 2 ATP + H2O = carbamoyl phosphate + L-glutamate + 2 ADP + phosphate + 2 H(+) [RHEA:18633]
  hydrogencarbonate + NH4(+) + 2 ATP = carbamoyl phosphate + 2 ADP + phosphate + 2 H(+) [RHEA:18029]

Sub-pathway: L-arginine from L-ornithine and carbamoyl phosphate
Step 2 of 3: argininosuccinate synthase (EC 6.3.4.5). Genes: argG (EHR06_01315, A0A4Z1AEW9)
  L-citrulline + L-aspartate + ATP = 2-(N(omega)-L-arginino)succinate + AMP + diphosphate + H(+) [RHEA:10932]
Step 3 of 3: argininosuccinate lyase (EC 4.3.2.1). Genes: argH (EHR06_12330, A0A4Z1ASW6)
  2-(N(omega)-L-arginino)succinate = fumarate + L-arginine [RHEA:24020]

Pathway: L-arginine biosynthesis (amino-acid biosynthesis) in Leptospira dzoumogneensis.
